Pathway: Propanoate metabolism - Deferribacter desulfuricans
KEGG pathway ddf00640
Organism: Deferribacter desulfuricans (Prokaryotes > Bacteria > Deferribacterota > Deferribacter)
Projected from a reference pathway through KEGG orthologs, so not all of it need apply to this organism.
Class: Metabolism > Carbohydrate metabolism

Propanoyl-CoA metabolism, propanoyl-CoA => succinyl-CoA (module M00741, partly present)
(1) Propanoyl-CoA => (S)-Methylmalonyl-CoA. ATP + Propanoyl-CoA + HCO3- <=> ADP + Orthophosphate + (S)-Methylmalonyl-CoA (R01859, EC 6.4.1.3). Catalysed by propionyl-CoA carboxylase beta subunit: DEFDS_1228.
(2) (S)-Methylmalonyl-CoA <=> (R)-Methylmalonyl-CoA. (R)-Methylmalonyl-CoA <=> (S)-Methylmalonyl-CoA (R02765, EC 5.1.99.1). Catalysed by methylmalonyl-CoA/ethylmalonyl-CoA epimerase: DEFDS_1935.
(3) (R)-Methylmalonyl-CoA <=> Succinyl-CoA (R00833, EC 5.4.99.2). Catalysed by methylmalonyl-CoA mutase, N-terminal domain: DEFDS_1225; methylmalonyl-CoA mutase, C-terminal domain: DEFDS_2077.

Further reactions
* Propanoyl-CoA <=> Propenoyl-CoA. Electron-transferring flavoprotein + Propanoyl-CoA <=> Reduced electron-transferring flavoprotein + Propenoyl-CoA (R04432, EC 1.3.8.1). Catalysed by butyryl-CoA dehydrogenase: DEFDS_1834.
* (Z)-But-2-ene-1,2,3-tricarboxylate <=> (2S,3R)-3-Hydroxybutane-1,2,3-tricarboxylate. (2S,3R)-3-Hydroxybutane-1,2,3-tricarboxylate <=> (Z)-But-2-ene-1,2,3-tricarboxylate + H2O (R04425, EC 4.2.1.99). Catalysed by aconitate hydratase 2 / 2-methylisocitrate dehydratase: DEFDS_0917.
* Propanoyl-CoA <=> Propionyladenylate. Propionyladenylate + CoA <=> AMP + Propanoyl-CoA (R00926, EC 6.2.1.1). Catalysed by acetyl-CoA synthetase: DEFDS_2074, acs (DEFDS_0854).
* Propionyladenylate <=> Propanoate. ATP + Propanoate <=> Diphosphate + Propionyladenylate (R01354, EC 6.2.1.1). Catalysed by acetyl-CoA synthetase: DEFDS_2074, acs.
* Propanoyl phosphate <=> Propanoyl-CoA. Propanoyl-CoA + Orthophosphate <=> Propanoyl phosphate + CoA (R00921, EC 2.3.1.8). Catalysed by phosphate acetyltransferase: pta (DEFDS_1815).
* Enzyme N6-(dihydrolipoyl)lysine => Enzyme N6-(lipoyl)lysine. Enzyme N6-(dihydrolipoyl)lysine + NAD+ <=> Enzyme N6-(lipoyl)lysine + NADH + H+ (R07618, EC 1.8.1.4). Catalysed by dihydrolipoyl dehydrogenase: DEFDS_1513.
* Propanoate <=> Propanoyl-CoA. Acetyl-CoA + Propanoate <=> Acetate + Propanoyl-CoA (R00928, EC 2.8.3.1). Catalysed by propionate CoA-transferase: DEFDS_1550.
* Propanoate <=> Propanoyl phosphate. ATP + Propanoate <=> ADP + Propanoyl phosphate (R01353, EC 2.7.2.1). Catalysed by acetate kinase: DEFDS_1816.
* Propenoyl-CoA => Propanoyl-CoA. Propanoyl-CoA + NADP+ <=> Propenoyl-CoA + NADPH + H+ (R00919, EC 1.3.1.-). Catalysed by acrylyl-CoA reductase (NADPH): DEFDS_1127.
* Acetyl-CoA => Malonyl-CoA. ATP + Acetyl-CoA + HCO3- <=> ADP + Orthophosphate + Malonyl-CoA (R00742, EC 6.4.1.2). Catalysed by acetyl-CoA carboxylase, biotin carboxylase subunit: accC (DEFDS_0457), DEFDS_1227; acetyl-CoA carboxylase carboxyl transferase subunit alpha: accA (DEFDS_1173); acetyl-CoA carboxylase carboxyl transferase subunit beta: accD (DEFDS_0579); acetyl-CoA carboxylase biotin carboxyl carrier protein: accB (DEFDS_0456).
* Succinate <=> Succinyl-CoA. ATP + Succinate + CoA <=> ADP + Orthophosphate + Succinyl-CoA (R00405, EC 6.2.1.5). Catalysed by succinyl-CoA synthetase alpha subunit: sucD (DEFDS_0921); succinyl-CoA synthetase beta subunit: sucC (DEFDS_0920).
* (S)-Lactate <=> Lactoyl-CoA. Lactoyl-CoA + Propanoate <=> (S)-Lactate + Propanoyl-CoA (R01449, EC 2.8.3.1). Catalysed by propionate CoA-transferase: DEFDS_1550.

Compounds on the reference map, across all species
Acetyl-CoA; Succinate; Thiamin diphosphate; Malonyl-CoA; Succinyl-CoA; beta-Alanine; Propanoyl-CoA; 2-Oxobutanoate; Glycerone phosphate; Propanoate; (S)-Lactate; 3-Oxopropanoate; (S)-Lactaldehyde; Propanal; Acrylic acid; Methylglyoxal; Propane-1,2-diol; (S)-Methylmalonyl-CoA; Propynoate; Lactoyl-CoA; Propenoyl-CoA; 3-Hydroxypropanoate; (R)-Methylmalonyl-CoA; Methylmalonate; 2-Methylcitrate; beta-Alanyl-CoA; Propanoyl phosphate; (Z)-But-2-ene-1,2,3-tricarboxylate; (2S,3R)-3-Hydroxybutane-1,2,3-tricarboxylate; Hydroxyacetone; 3-Hydroxypropionyl-CoA; Propane-1-ol; Propionyladenylate; 2-Hydroxybutanoic acid; 3-Oxopropionyl-CoA; (S)-Methylmalonate semialdehyde; Enzyme N6-(lipoyl)lysine; Enzyme N6-(dihydrolipoyl)lysine; 2-(alpha-Hydroxypropyl)thiamine diphosphate; Enzyme N6-(S-propyldihydrolipoyl)lysine; 2-Methyl-trans-aconitate

Related pathways
* Glycolysis / Gluconeogenesis; Citrate cycle (TCA cycle); Glycine, serine and threonine metabolism; Cysteine and methionine metabolism; Valine, leucine and isoleucine degradation; beta-Alanine metabolism; Pyruvate metabolism; C5-Branched dibasic acid metabolism; Pantothenate and CoA biosynthesis
